2690837.3 (emmamglass/ProbioticsAndWomensHealth): Nitrogen metabolism
Organism: Eggerthella guodeyinii
5 reactions and 19 genes.
The model file names no subsystems; reactions are grouped by the subsystem or pathway that their identifiers have in BiGG, VMH, KEGG or MetaCyc, so a group may be only a fragment of its pathway.
The model names genes by KEGG entries, such as eyy:EGYY_08470. These are probably homologs, not this organism's own genes.

- Carbamate + ATP <=> ADP + Carbamoylphosphate in the cytosol. ATP:carbamate phosphotransferase (EC 2.7.2.2), encoded by haxi:HAALTHF_04080n or eyy:EGYY_08470 or ele:Elen_1671 or eyy:EGYY_18950 or ele:Elen_1670 or ctc:CTC_01706 or ddn:DND132_2441.
- 2 H2O + NH3 + 6 Cytochrome c3+ <=> 7 H+ + Nitrite + 6 Cytochrome c2+ in the cytosol. ammonia:ferricytochrome-c oxidoreductase (EC 1.7.2.2), encoded by asu:Asuc_0708 or aeq:AEQU_0772 or dsy:DSY0325 or tpz:Tph_c24050 or tjr:TherJR_0233 or ele:Elen_2586 or shal:SHALO_0916 or tpz:Tph_c01180.
- Ethylnitronate + O2 + H+ + FMNH2 <=> H2O + FMN + Acetaldehyde + Nitrite in the cytosol. ethylnitronate:oxygen 2-oxidoreductase (nitrite-forming) (EC 1.13.12.16), encoded by abut:Ami103574_14870.
- N2 + 16 H2O + 16 ATP + 8 Reducedferredoxin <=> 16 ADP + 16 Phosphate + 2 NH3 + 6 H+ + 8 Oxidizedferredoxin + H2 in the cytosol. reduced ferredoxin:dinitrogen oxidoreductase (ATP-hydrolysing) (EC 1.18.6.1), encoded by gbm:Gbem_1731 or sted:SPTER_48950.
- Hydroxylamine + NADH + 2 H+ => H2O + NAD + NH3 in the cytosol. Hydroxylamine Reductase (Nadh) (EC 1.7.1.10, 1.7.99.1), encoded by ele:Elen_0214.

Genes: haxi:HAALTHF_04080n, eyy:EGYY_08470, ele:Elen_1671, eyy:EGYY_18950, ele:Elen_1670, ctc:CTC_01706, ddn:DND132_2441, asu:Asuc_0708, aeq:AEQU_0772, dsy:DSY0325, tpz:Tph_c24050, tjr:TherJR_0233, ele:Elen_2586, shal:SHALO_0916, tpz:Tph_c01180, abut:Ami103574_14870, gbm:Gbem_1731, sted:SPTER_48950, ele:Elen_0214